Bacterial chemotaxis - Xanthomonas hawaiiensis
KEGG pathway xha02030
Organism: Xanthomonas hawaiiensis (Prokaryotes > Bacteria > other Gammaproteobacteria > Xanthomonas)
Derived from the reference map by orthology, which does not show that the pathway is active here.
Only part of this genome's gene assignments is listed here.
Class: Cellular Processes > Cell motility

Chemotaxis is the process by which cells sense chemical gradients in their environment and then move towards more favorable conditions. In chemotaxis, events at the receptors control autophosphorylation of the CheA histidine kinase, and the phosphohistidine is the substrate for the response regulator CheY, which catalyzes the transfer of the phosphoryl group to a conserved aspartate. The resulting CheY-P can interact with the switch mechanism in the motor. This interaction causes a change in behavior, such as in direction or speed of rotation of flagella.

Interactions and regulation (reference wiring, genes placed by orthology)
* PG878_11160 [cheA]/PG878_11195 [cheA]/PG878_13360 [cheA] activates PG878_11305 [cheB]/PG878_13395 [cheB] by phosphorylation.
* PG878_11305 [cheB]/PG878_13395 [cheB] activates and inhibits PG878_00700 [mcp]/PG878_13915 [mcp] by demethylation.
* PG878_00700 [mcp]/PG878_13915 [mcp] activates PG878_11160 [cheA]/PG878_11195 [cheA]/PG878_13360 [cheA].
* cheD activates PG878_00700 [mcp]/PG878_13915 [mcp].
* PG878_13390 [cheR] activates and inhibits PG878_00700 [mcp]/PG878_13915 [mcp] by methylation.
* The complex of fliN + fliM + fliG acts indirectly on the complex of motA/PG878_11165 [motA] + motD/motB.

Genes
* PG878_13390: SAM-dependent methyltransferase [K00575; EC 2.1.1.80]
* fliG (PG878_11055): flagellar motor switch protein FliG [K02410]
* fliM (PG878_11085): flagellar motor switch protein FliM [K02416]
* fliN (PG878_11090): flagellar motor switch protein FliN [K02417]
* PG878_11165: flagellar motor protein [K02556]
* motA (PG878_18435): flagellar motor stator protein MotA [K02556]
* motD (PG878_11170): chemotaxis protein MotB [K02557]
* motB (PG878_18440): chemotaxis protein MotB [K02557]
* PG878_00700: methyl-accepting chemotaxis protein [K03406]
* PG878_13915: methyl-accepting chemotaxis protein [K03406]
* PG878_11160: chemotaxis protein CheA [K03407; EC 2.7.13.3]
* PG878_11195: chemotaxis protein CheA [K03407; EC 2.7.13.3]
* PG878_13360: chemotaxis protein CheA [K03407; EC 2.7.13.3]
* cheD (PG878_11300): chemotaxis protein CheD [K03411; EC 3.5.1.44]
* PG878_11305: chemotaxis response regulator protein-glutamate methylesterase [K03412; EC 3.1.1.61, 3.5.1.44]
* PG878_13395: chemotaxis response regulator protein-glutamate methylesterase [K03412; EC 3.1.1.61, 3.5.1.44]
